4-aminobutanoate degradation in Botrytis fragariae

Class: Amino-acid degradation. Proteins placed by automatic annotation (unreviewed entries).

Member: succinate-semialdehyde dehydrogenase (NAD(+)) (EC 1.2.1.24); succinate-semialdehyde dehydrogenase [NAD(P)(+)] (EC 1.2.1.16); succinate-semialdehyde dehydrogenase (NADP(+)) (EC 1.2.1.79). Genes: Bfra_007378 (A0A8H6AIV2)
  succinate semialdehyde + NAD(+) + H2O = succinate + NADH + 2 H(+) [RHEA:13217]
  succinate semialdehyde + NADP(+) + H2O = succinate + NADPH + 2 H(+) [RHEA:13213]
